Organism: Rattus norvegicus (translated from human by orthology)
Evidence: text mining, prediction, high-throughput screens or automatic expansion of pathway diagrams; not curated as such by hand

Text-mined or predicted regulation:
1. [this gene product] induces transcription of [this gene product] [ExTRI, ReMap, DoRothEA confidence D; PMID 12568725, 16102021, 17178721, 19240162, 21566082, 24440658]
2. Hmga2 induces transcription of [this gene product] [ExTRI; PMID 21566082]
3. Sp1 (Transcription factor Sp1) regulates transcription of [this gene product] [FANTOM4, DoRothEA confidence D; PMID 15087132]
4. Tp53 (Cellular tumor antigen p53) induces transcription of [this gene product] [ExTRI; PMID 17603560]
5. Transcription factors without a cited paper, each regulates transcription of [this gene product]: A0A8I5ZMQ8, E2f4, Esr1, Fos, Foxa1, Mitf [PAZAR, DoRothEA confidence D]; A0A8I6A7Z0, A6KCU0, Rara [RegNetwork, TRED, DoRothEA confidence D]; A6IXY6, Gata6, Klf6, Lef1, Nr1h2 [ReMap, DoRothEA confidence D]; Ep300, Taf1 [ENCODE-proximal]; Gata3, Tfap2c [ARACNe-GTEx, PAZAR, DoRothEA confidence D]

Target: Klf5
Identifier: F1LSL7